Organism: Pseudoblastomonas halimionae. Proteins placed by automatic annotation (unreviewed entries).

Member: apolipoprotein N-acyltransferase (EC 2.3.1.269). Genes: lnt (GRI68_12900, A0A6I4U4P1)
  N-terminal S-1,2-diacyl-sn-glyceryl-L-cysteinyl-[lipoprotein] + a glycerophospholipid = N-acyl-S-1,2-diacyl-sn-glyceryl-L-cysteinyl-[lipoprotein] + a 2-acyl-sn-glycero-3-phospholipid + H(+) [RHEA:48228]

Pathway: lipoprotein biosynthesis (N-acyl transfer) (protein modification) in Pseudoblastomonas halimionae.
